Organism: Amycolatopsis japonica. Proteins placed by automatic annotation (unreviewed entries).

Sub-pathway: isopentenyl diphosphate from 1-deoxy-D-xylulose 5-phosphate
Step 1 of 6: 1-deoxy-D-xylulose-5-phosphate reductoisomerase (EC 1.1.1.267). Genes: dxr (AJAP_10145, A0A075URB0)
  2-C-methyl-D-erythritol 4-phosphate + NADP(+) = 1-deoxy-D-xylulose 5-phosphate + NADPH + H(+) [RHEA:13717]
Step 3 of 6: 4-(cytidine 5'-diphospho)-2-C-methyl-D-erythritol kinase (EC 2.7.1.148). Genes: ispE (AJAP_03960, A0A075UMT8)
  4-CDP-2-C-methyl-D-erythritol + ATP = 4-CDP-2-C-methyl-D-erythritol 2-phosphate + ADP + H(+) [RHEA:18437]
Step 4 of 6: 2-C-methyl-D-erythritol 2,4-cyclodiphosphate synthase (EC 4.6.1.12). Genes: ispF (AJAP_38890, A0A075VCB4)
  4-CDP-2-C-methyl-D-erythritol 2-phosphate = 2-C-methyl-D-erythritol 2,4-cyclic diphosphate + CMP [RHEA:23864]
Step 5 of 6: (E)-4-hydroxy-3-methylbut-2-enyl-diphosphate synthase (flavodoxin) (EC 1.17.7.3). Genes: ispG (AJAP_10155, A0A075UPL0)
  (2E)-4-hydroxy-3-methylbut-2-enyl diphosphate + oxidized [flavodoxin] + H2O + 2 H(+) = 2-C-methyl-D-erythritol 2,4-cyclic diphosphate + reduced [flavodoxin] [RHEA:43604]
Step 6 of 6: 4-hydroxy-3-methylbut-2-enyl diphosphate reductase (EC 1.17.7.4). Genes: ispH (AJAP_04720, A0A075UN76)
  isopentenyl diphosphate + 2 oxidized [2Fe-2S]-[ferredoxin] + H2O = (2E)-4-hydroxy-3-methylbut-2-enyl diphosphate + 2 reduced [2Fe-2S]-[ferredoxin] + 2 H(+) [RHEA:24488]
  dimethylallyl diphosphate + 2 oxidized [2Fe-2S]-[ferredoxin] + H2O = (2E)-4-hydroxy-3-methylbut-2-enyl diphosphate + 2 reduced [2Fe-2S]-[ferredoxin] + 2 H(+) [RHEA:24825]

Pathway: isopentenyl diphosphate biosynthesis via DXP pathway (isoprenoid biosynthesis) in Amycolatopsis japonica.
